Pathway: Glycerolipid metabolism - Bacillus paralicheniformis
KEGG pathway blh00561
Organism: Bacillus paralicheniformis (Prokaryotes > Bacteria > Bacilli > Bacillus)
Genes are placed on KEGG's reference pathway by orthology. The organism may not use every step.
Class: Metabolism > Lipid metabolism

Acylglycerol degradation (module M00098, partly present):
1) Triacylglycerol => 1,2-Diacyl-sn-glycerol. Triacylglycerol + H2O <=> 1,2-Diacyl-sn-glycerol + Fatty acid (R02250, EC 3.1.1.3). Catalysed by triacylglycerol lipase: estA (BaLi_c26030).
2) 1,2-Diacyl-sn-glycerol => 1-Acylglycerol. 1,2-Diacyl-sn-glycerol + H2O <=> 1-Acylglycerol + Fatty acid (R02687, EC 3.1.1.3). Catalysed by triacylglycerol lipase: estA.
3) 1-Acylglycerol => Glycerol. Reaction R01351. No gene is listed for this step.

Further reactions:
- 1-Acyl-sn-glycerol 3-phosphate => Phosphatidate. Phosphatidate + CoA <=> 1-Acyl-sn-glycerol 3-phosphate + Acyl-CoA (R02241, EC 2.3.1.51). Catalysed by 1-acyl-sn-glycerol-3-phosphate acyltransferase: plsC (BaLi_c11330).
- Glycerol => sn-Glycerol 3-phosphate. ATP + Glycerol <=> ADP + sn-Glycerol 3-phosphate (R00847, EC 2.7.1.30). Catalysed by glycerol kinase: glpK (BaLi_c11000).
- Acyl phosphate + sn-Glycerol 3-phosphate => 1-Acyl-sn-glycerol 3-phosphate. Acyl phosphate + sn-Glycerol 3-phosphate <=> 1-Acyl-sn-glycerol 3-phosphate + Orthophosphate (R12241, EC 2.3.1.275). Catalysed by acyl phosphate:glycerol-3-phosphate acyltransferase: plsY (BaLi_c21220).
- 1,2-Diacyl-sn-glycerol => Phosphatidate. ATP + 1,2-Diacyl-sn-glycerol <=> ADP + Phosphatidate (R02240, EC 2.7.1.107). Catalysed by diacylglycerol kinase (ATP): dagK (BaLi_c08290).
- 1,2-Diacyl-sn-glycerol => 3-D-Glucosyl-1,2-diacylglycerol. UDP-glucose + 1,2-Diacyl-sn-glycerol <=> UDP + 3-D-Glucosyl-1,2-diacylglycerol (R02689, EC 2.4.1.315). Catalysed by processive 1,2-diacylglycerol beta-glucosyltransferase: ugtP (BaLi_c24180), ykoN (BaLi_c33690).
- 3-D-Glucosyl-1,2-diacylglycerol => Diglucosyldiacylglycerol. 3-D-Glucosyl-1,2-diacylglycerol + UDP-glucose <=> Diglucosyldiacylglycerol + UDP (R04377, EC 2.4.1.315). Catalysed by processive 1,2-diacylglycerol beta-glucosyltransferase: ugtP, ykoN.
- Diglucosyldiacylglycerol => Glycerophosphoglycoglycerolipid. Phosphatidylglycerol + Diglucosyldiacylglycerol <=> 1,2-Diacyl-sn-glycerol + Glycerophosphoglycoglycerolipid (R05081, EC 2.7.8.20). Catalysed by lipoteichoic acid synthase: ltaS1 (BaLi_c08950), yqgS (BaLi_c27410), yvgJ (BaLi_c35890), ltaS2 (BaLi_c41550).
- Digalactosyl-diacylglycerol => 1,2-Diacyl-3-beta-D-galactosyl-sn-glycerol. Digalactosyl-diacylglycerol + H2O <=> 1,2-Diacyl-3-beta-D-galactosyl-sn-glycerol + D-Galactose (R04470, EC 3.2.1.22). Catalysed by alpha-galactosidase: melA (BaLi_c12680).
- alpha-Kojibiosyldiacylglycerol => Glycerophosphoglycoglycerolipid. Phosphatidylglycerol + alpha-Kojibiosyldiacylglycerol <=> 1,2-Diacyl-sn-glycerol + Glycerophosphoglycoglycerolipid (R10849, EC 2.7.8.20). Catalysed by lipoteichoic acid synthase: ltaS1, yqgS, yvgJ, ltaS2.
- Glycerol <=> Glycerone. Glycerol + NAD+ <=> Glycerone + NADH + H+ (R01034, EC 1.1.1.6). Catalysed by glycerol dehydrogenase: BaLi_c09320.
- D-Glyceraldehyde <=> D-Glycerate. D-Glyceraldehyde + NAD+ + H2O <=> D-Glycerate + NADH + H+ (R01752, EC 1.2.1.3). Catalysed by aldehyde dehydrogenase (NAD+): dhaS (BaLi_c23350), ywdH (BaLi_c40250).
- D-Glycerate => 2-Phospho-D-glycerate. D-Glycerate + ATP <=> 2-Phospho-D-glycerate + ADP (R08572, EC 2.7.1.165). Catalysed by glycerate 2-kinase: glxK (BaLi_c00190).
- Glycerol <=> D-Glyceraldehyde. Glycerol + NADP+ <=> D-Glyceraldehyde + NADPH + H+ (R01041, EC 1.1.1.2). Catalysed by alcohol dehydrogenase (NADP+): adhA (BaLi_c21630).
- Acyl-[acyl-carrier protein] => Acyl phosphate. Acyl-[acyl-carrier protein] + Orthophosphate <=> Acyl phosphate + Acyl-carrier protein (R12240, EC 2.3.1.274). Catalysed by phosphate acyltransferase: plsX (BaLi_c18430).
